Organism: Pukyongiella litopenaei. Proteins placed by automatic annotation (unreviewed entries).

Sub-pathway: malonyl-CoA from acetyl-CoA
Step 1 of 1: biotin carboxylase (EC 6.3.4.14). Genes: accC (C6Y53_00365, A0A2S0MKC9)
  N(6)-biotinyl-L-lysyl-[protein] + hydrogencarbonate + ATP = N(6)-carboxybiotinyl-L-lysyl-[protein] + ADP + phosphate + H(+) [RHEA:13501]
Step 1 of 1: acetyl-CoA carboxytransferase (EC 2.1.3.15). Genes: accA (C6Y53_00440, A0A2S0MKH0), accD (C6Y53_05750, A0A2S0MN02)
  N(6)-carboxybiotinyl-L-lysyl-[protein] + acetyl-CoA = N(6)-biotinyl-L-lysyl-[protein] + malonyl-CoA [RHEA:54728]

Pathway: malonyl-CoA biosynthesis (lipid metabolism) in Pukyongiella litopenaei.
